IRT2
Organism: Arabidopsis thaliana
Protein name: Fe(2+) transport protein 2

Ligands in cell-cell communication lists:
1. AT1G30870: listed by PlantPhoneDB; from STRING
2. PRP1 (Proline-rich protein 1): listed by PlantPhoneDB; from STRING
3. RHS13: listed by PlantPhoneDB; from STRING
4. XTH14 (Xyloglucan endotransglucosylase/hydrolase protein 14): listed by PlantPhoneDB; from STRING